Arginine biosynthesis - Citrobacter youngae
KEGG pathway cyo00220
Organism: Citrobacter youngae (Prokaryotes > Bacteria > Enterobacteria > Citrobacter)
Genes are placed on KEGG's reference pathway by orthology. The organism may not use every step.
Class: Metabolism > Amino acid metabolism

## Ornithine biosynthesis, glutamate => ornithine (module M00028, complete in this genome)
1) L-Glutamate => N-Acetyl-L-glutamate. Acetyl-CoA + L-Glutamate <=> CoA + N-Acetyl-L-glutamate (R00259, EC 2.3.1.1). Catalysed by amino-acid N-acetyltransferase: CD187_04765.
2) N-Acetyl-L-glutamate => N-Acetyl-L-glutamate 5-phosphate. ATP + N-Acetyl-L-glutamate <=> ADP + N-Acetyl-L-glutamate 5-phosphate (R02649, EC 2.7.2.8). Catalysed by acetylglutamate kinase: argB (CD187_22890).
3) N-Acetyl-L-glutamate 5-phosphate => N-Acetyl-L-glutamate 5-semialdehyde. N-Acetyl-L-glutamate 5-semialdehyde + Orthophosphate + NADP+ <=> N-Acetyl-L-glutamate 5-phosphate + NADPH + H+ (R03443, EC 1.2.1.38). Catalysed by N-acetyl-gamma-glutamyl-phosphate reductase: CD187_22895.
4) N-Acetyl-L-glutamate 5-semialdehyde => N-Acetylornithine. N-Acetylornithine + 2-Oxoglutarate <=> N-Acetyl-L-glutamate 5-semialdehyde + L-Glutamate (R02283, EC 2.6.1.11). Catalysed by acetylornithine/N-succinyldiaminopimelate aminotransferase: CD187_01775.
5) N-Acetylornithine => L-Ornithine. N-Acetylornithine + H2O <=> Acetate + L-Ornithine (R00669, EC 3.5.1.16). Catalysed by acetylornithine deacetylase: CD187_22900.

## Arginine biosynthesis, ornithine => arginine (module M00844, complete in this genome)
1) Carbamoyl phosphate + L-Ornithine => L-Citrulline. Carbamoyl phosphate + L-Ornithine <=> Orthophosphate + L-Citrulline (R01398, EC 2.1.3.3). Catalysed by ornithine carbamoyltransferase: argF (CD187_21185).
2) L-Citrulline + L-Aspartate => N-(L-Arginino)succinate. ATP + L-Citrulline + L-Aspartate <=> AMP + Diphosphate + N-(L-Arginino)succinate (R01954, EC 6.3.4.5). Catalysed by argininosuccinate synthase: CD187_02705.
3) N-(L-Arginino)succinate => L-Arginine + Fumarate. N-(L-Arginino)succinate <=> Fumarate + L-Arginine (R01086, EC 4.3.2.1). Catalysed by argininosuccinate lyase: argH (CD187_22885).

## Ornithine-ammonia cycle (module M00978, partly present)
1) Ammonia => L-Glutamine. ATP + L-Glutamate + Ammonia <=> ADP + Orthophosphate + L-Glutamine (R00253, EC 6.3.1.2). Catalysed by glutamine synthetase: glnA (CD187_23390).
2) L-Glutamine => Carbamoyl phosphate. 2 ATP + L-Glutamine + HCO3- + H2O <=> 2 ADP + Orthophosphate + L-Glutamate + Carbamoyl phosphate (R00575, EC 6.3.5.5). Catalysed by carbamoyl-phosphate synthase large subunit: carB (CD187_20385); carbamoyl-phosphate synthase small subunit: CD187_20390.
3) Carbamoyl phosphate => L-Citrulline. Reaction R01398 (argF), as in step 1 of module M00844.
4) L-Citrulline => N-(L-Arginino)succinate. Reaction R01954 (CD187_02705), as in step 2 of module M00844.
5) N-(L-Arginino)succinate => L-Arginine. Reaction R01086 (argH), as in step 3 of module M00844.
6) L-Arginine => CO2 + Ammonia. Reaction R13308. No gene is listed for this step.

## Further reactions
- N-Acetyl-L-citrulline => L-Citrulline. N-Acetyl-L-citrulline + H2O <=> Acetate + L-Citrulline (R09107, EC 3.5.1.16). Catalysed by acetylornithine deacetylase: CD187_22900.
- L-Glutamate <=> Ammonia. L-Glutamate + NAD+ + H2O <=> 2-Oxoglutarate + Ammonia + NADH + H+ (R00243, EC 1.4.1.3). Catalysed by glutamate dehydrogenase (NAD(P)+): CD187_10365.
- Ammonia <=> Carbamoyl phosphate. ATP + Ammonia + HCO3- <=> ADP + Carbamoyl phosphate + H2O (R00150, EC 2.7.2.2). Catalysed by carbamate kinase: CD187_04575.
- L-Glutamate <=> Ammonia. L-Glutamate + NADP+ + H2O <=> 2-Oxoglutarate + Ammonia + NADPH + H+ (R00248, EC 1.4.1.3, 1.4.1.4). Catalysed by glutamate dehydrogenase (NAD(P)+): CD187_10365; glutamate dehydrogenase (NADP+): CD187_13705.
- L-Glutamine => Ammonia. L-Glutamine + H2O <=> L-Glutamate + Ammonia (R00256, EC 3.5.1.2, 6.3.5.5). Catalysed by glutaminase: CD187_12235, CD187_16585; carbamoyl-phosphate synthase large subunit: carB; carbamoyl-phosphate synthase small subunit: CD187_20390.
- Urea => Ammonia + HCO3-. Urea + 2 H2O <=> HCO3- + 2 Ammonia (R13420, EC 3.5.1.5). Catalysed by urease subunit alpha: ureC (CD187_03545); urease subunit beta: CD187_03550; urease subunit gamma: CD187_03555.
- 2-Oxoglutarate => L-Glutamate. L-Alanine + 2-Oxoglutarate <=> Pyruvate + L-Glutamate (R00258, EC 2.6.1.2). Catalysed by alanine-synthesizing transaminase: CD187_07710.
- 2-Oxoglutarate => L-Glutamate. L-Aspartate + 2-Oxoglutarate <=> Oxaloacetate + L-Glutamate (R00355, EC 2.6.1.1). Catalysed by aspartate aminotransferase: CD187_15170.

## Compounds on the reference map, across all species
CO2; Ammonia; L-Glutamate; 2-Oxoglutarate; L-Aspartate; L-Arginine; L-Glutamine; L-Ornithine; Urea; Fumarate; Carbamoyl phosphate; L-Citrulline; N-Acetylornithine; N-Acetyl-L-glutamate; Urea-1-carboxylate; N-Acetyl-L-glutamate 5-semialdehyde; N-(L-Arginino)succinate; N-Acetyl-L-glutamate 5-phosphate; N-Acetyl-L-citrulline; LysW-L-glutamate; LysW-L-glutamyl 5-phosphate; LysW-L-glutamate 5-semialdehyde; LysW-L-ornithine

## Modules complete in this genome
- Ornithine biosynthesis, glutamate => ornithine (M00028)
- Arginine biosynthesis, ornithine => arginine (M00844)

## Related pathways
- Citrate cycle (TCA cycle); Pyrimidine metabolism; Alanine, aspartate and glutamate metabolism; Arginine and proline metabolism; D-Amino acid metabolism; Nitrogen metabolism
